AGORA2 Sphingosinicella microcystinivorans B9: Glutathione metabolism
Organism: Sphingosinicella microcystinivorans B9
7 reactions and 20 genes.

1. (5-Glutamyl)-peptide:amino-acid 5-glutamyltransferase, EC 2.3.2.2
   L-3-Cyanoalanine + L-glutamate + proton <-> gamma-Glutamyl-beta-cyanoalanine + Water  (cytosol)
   Genes: Sphingosinicella_microcystinivorans_B9__.RAST.CDS.2700 or Sphingosinicella_microcystinivorans_B9__.RAST.CDS.1460 or Sphingosinicella_microcystinivorans_B9__.RAST.CDS.2697 or Sphingosinicella_microcystinivorans_B9__.RAST.CDS.635 or Sphingosinicella_microcystinivorans_B9__.RAST.CDS.1097 or Sphingosinicella_microcystinivorans_B9__.RAST.CDS.51 or Sphingosinicella_microcystinivorans_B9__.RAST.CDS.43 or Sphingosinicella_microcystinivorans_B9__.RAST.CDS.2079

2. (5-Glutamyl)-peptide:amino-acid 5-glutamyltransferase, EC 2.3.2.2
   L-3-Cyanoalanine + L-glutamate + 2 proton -> gamma-Glutamyl-3-aminopropiononitrile + Carbon dioxide + Water  (cytosol)
   Genes: Sphingosinicella_microcystinivorans_B9__.RAST.CDS.51 or Sphingosinicella_microcystinivorans_B9__.RAST.CDS.1097 or Sphingosinicella_microcystinivorans_B9__.RAST.CDS.2079 or Sphingosinicella_microcystinivorans_B9__.RAST.CDS.43 or Sphingosinicella_microcystinivorans_B9__.RAST.CDS.2697 or Sphingosinicella_microcystinivorans_B9__.RAST.CDS.2700 or Sphingosinicella_microcystinivorans_B9__.RAST.CDS.1460 or Sphingosinicella_microcystinivorans_B9__.RAST.CDS.635

3. Alanyl Aminopeptidase (Cys-Gly), EC 3.4.11.1, 3.4.11.2, 3.4.11.23, 3.4.13.-, 3.4.13.18
   L-cysteinylglycine + Water -> L-cysteine + Glycine  (cytosol)
   Genes: Sphingosinicella_microcystinivorans_B9__.RAST.CDS.1113 or (Sphingosinicella_microcystinivorans_B9__.RAST.CDS.3118 or Sphingosinicella_microcystinivorans_B9__.RAST.CDS.3426) or (Sphingosinicella_microcystinivorans_B9__.RAST.CDS.966 or Sphingosinicella_microcystinivorans_B9__.RAST.CDS.512) or (Sphingosinicella_microcystinivorans_B9__.RAST.CDS.2103 or Sphingosinicella_microcystinivorans_B9__.RAST.CDS.2807) or Sphingosinicella_microcystinivorans_B9__.RAST.CDS.335 or (Sphingosinicella_microcystinivorans_B9__.RAST.CDS.2807 or Sphingosinicella_microcystinivorans_B9__.RAST.CDS.2103)

4. Gamma-Glutamylcysteine Synthetase, EC 6.3.2.2
   ATP + L-cysteine + L-glutamate -> ADP + gamma-L-Glutamyl-L-cysteine + proton + hydrogenphosphate  (cytosol)
   Genes: Sphingosinicella_microcystinivorans_B9__.RAST.CDS.596

5. Glutathione Synthetase, EC 6.3.2.3
   ATP + gamma-L-Glutamyl-L-cysteine + Glycine -> ADP + Reduced glutathione + proton + hydrogenphosphate  (cytosol)
   Genes: Sphingosinicella_microcystinivorans_B9__.RAST.CDS.1552 or Sphingosinicella_microcystinivorans_B9__.RAST.CDS.2271

6. glutathione disulfide reductase, EC 1.8.1.7
   2 Reduced glutathione + Nicotinamide adenine dinucleotide phosphate <-> Oxidized glutathione + proton + Nicotinamide adenine dinucleotide phosphate - reduced  (cytosol)
   Genes: Sphingosinicella_microcystinivorans_B9__.RAST.CDS.3469

7. Gamma-glutamyltransferase, EC 2.3.2.2
   L-cysteinylglycine + L-glutamate -> Reduced glutathione + Water  (cytosol)
   Genes: Sphingosinicella_microcystinivorans_B9__.RAST.CDS.2079 or Sphingosinicella_microcystinivorans_B9__.RAST.CDS.43 or Sphingosinicella_microcystinivorans_B9__.RAST.CDS.51 or Sphingosinicella_microcystinivorans_B9__.RAST.CDS.1097 or Sphingosinicella_microcystinivorans_B9__.RAST.CDS.635 or Sphingosinicella_microcystinivorans_B9__.RAST.CDS.2697 or Sphingosinicella_microcystinivorans_B9__.RAST.CDS.1460 or Sphingosinicella_microcystinivorans_B9__.RAST.CDS.2700